Lactobacillus sunkii strain CG_D (Tjmoutinho/Lactobacillus): Ubiquinone and other terpenoid-quinone biosynthesis
Organism: Lentilactobacillus sunkii
7 reactions and 8 genes.
The model file names no subsystems; reactions are grouped by the subsystem or pathway that their identifiers have in BiGG, VMH, KEGG or MetaCyc, so a group may be only a fragment of its pathway.

- 2-Oxoglutarate + L-Tyrosine <=> L-Glutamate + p-hydroxyphenylpyruvate in the cytosol. L-Tyrosine:2-oxoglutarate aminotransferase (EC 2.6.1.1, 2.6.1.5, 2.6.1.57), encoded by (481719_._3_._peg_._1780 or 481719_._3_._peg_._2072 or 481719_._3_._peg_._210 or 481719_._3_._peg_._2399 or 481719_._3_._peg_._473 or 481719_._3_._peg_._901) or 481719_._3_._peg_._1916 or (481719_._3_._peg_._2484 or 481719_._3_._peg_._901).
- 4-Hydroxybenzoate + Farnesylfarnesylgeraniol => PPi + H+ + 3-Octaprenyl-4-hydroxybenzoate in the cytosol. all-trans-octaprenyl-diphosphate:4-hydroxybenzoate 3-octaprenyltransferase (EC 2.5.1.-, 2.5.1.39), no gene assigned.
- H+ + 3-Octaprenyl-4-hydroxybenzoate => CO2 + 2-Octaprenylphenol in the cytosol. 3-octaprenyl-4-hydroxybenzoate carboxy-lyase (EC 4.1.1.-), no gene assigned.
- S-Adenosyl-L-methionine + 2-Octaprenyl-6-hydroxyphenol => S-Adenosyl-homocysteine + H+ + 2-Octaprenyl-6-methoxyphenol in the cytosol. S-adenosyl-L-methionine:3-(all-trans-octaprenyl)benzene-1,2-diol 2-O-methyltransferase (EC 2.1.1.222), no gene assigned.
- S-Adenosyl-L-methionine + 2-Octaprenyl-6-methoxy-1,4-benzoquinone => S-Adenosyl-homocysteine + H+ + 2-Octaprenyl-3-methyl-6-methoxy-1,4-benzoquinone in the cytosol. rxn03397_c (EC 2.1.1.201), no gene assigned.
- NADPH + O2 + H+ + 2-Octaprenyl-3-methyl-6-methoxy-1,4-benzoquinone => H2O + NADP + 2-Octaprenyl-3-methyl-5-hydroxy-6-methoxy-1,4-benzoquinone in the cytosol. 2-Octaprenyl-3-methyl-6-methoxy-1,4-benzoquinone ,NADPH2:oxygen oxidoreductase (EC 1.14.13.-), no gene assigned.
- S-Adenosyl-L-methionine + 2-Octaprenyl-3-methyl-5-hydroxy-6-methoxy-1,4-benzoquinone => S-Adenosyl-homocysteine + H+ + Ubiquinone-8 in the cytosol. 3-demethylubiquinone-9 3-o-methyltransferase (EC 2.1.1.64), no gene assigned.